L-tryptophan biosynthesis in Pasteurella dagmatis ATCC 43325

Class: Amino-acid biosynthesis. Proteins placed by automatic annotation (unreviewed entries).

Sub-pathway: L-tryptophan from chorismate
Step 1 of 5: anthranilate synthase (EC 4.1.3.27). Genes: trpE (HMPREF0621_1414, C9PQZ0)
  chorismate + L-glutamine = anthranilate + pyruvate + L-glutamate + H(+) [RHEA:21732]
Step 2 of 5: anthranilate phosphoribosyltransferase (EC 2.4.2.18). Genes: trpD (HMPREF0621_1416, C9PQZ2)
  N-(5-phospho-beta-D-ribosyl)anthranilate + diphosphate = 5-phospho-alpha-D-ribose 1-diphosphate + anthranilate [RHEA:11768]
Step 4 of 5: indole-3-glycerol-phosphate synthase (EC 4.1.1.48); phosphoribosylanthranilate isomerase (EC 5.3.1.24). Genes: trpC (HMPREF0621_1417, C9PQZ3)
  1-(2-carboxyphenylamino)-1-deoxy-D-ribulose 5-phosphate + H(+) = (1S,2R)-1-C-(indol-3-yl)glycerol 3-phosphate + CO2 + H2O [RHEA:23476]
  N-(5-phospho-beta-D-ribosyl)anthranilate = 1-(2-carboxyphenylamino)-1-deoxy-D-ribulose 5-phosphate [RHEA:21540]
Step 5 of 5: tryptophan synthase (EC 4.2.1.20). Genes: trpB (HMPREF0621_1419, C9PQZ5), trpA (HMPREF0621_1420, C9PQZ6)
  (1S,2R)-1-C-(indol-3-yl)glycerol 3-phosphate + L-serine = D-glyceraldehyde 3-phosphate + L-tryptophan + H2O [RHEA:10532]
